# Ubl3
Organism: Mus musculus (translated from human by orthology)
Evidence: text mining, prediction, high-throughput screens or automatic expansion of pathway diagrams; not curated as such by hand
Identifier: Q9Z2M6
Protein name: Ubiquitin-like protein 3

Text-mined or predicted regulation:
- Transcription factors without a cited paper, each regulates transcription of Ubl3: Cebpa, Ctcf, E2f1, E2f4, Esr1, Ets1, Foxa1, Gata3, Mitf, Stat1, Tfap2c [PAZAR, DoRothEA confidence D]; Myc [RegNetwork, TRED, DoRothEA confidence D]